Aeromonas veronii isolate DC2K

Carbohydrate-active enzymes of this genome, by CAZy family (locus or protein name [GenBank protein]).
Taxonomy ID: 654
Lineage: cellular organisms; Bacteria; Pseudomonadati; Pseudomonadota; Gammaproteobacteria; Aeromonadales; Aeromonadaceae; Aeromonas
Glycoside Hydrolases (GH) in 46 proteins; GlycosylTransferases (GT) in 32 proteins; Carbohydrate Esterases (CE) in 3 proteins; Auxiliary Activitys (AA) in 1 proteins; Carbohydrate-Binding Modules (CBM) in 23 proteins

GH1
  IIDPJIOB_00667 (BglC) [CAJ1787209.1]
GH2
  IIDPJIOB_02641 (EbgA) [CAJ1861622.1]
  IIDPJIOB_02377 (LacZ) [CAJ1851452.1]
GH9
  IIDPJIOB_01367 [CAJ1813297.1]
GH13
  IIDPJIOB_01467 (Trec_1) [CAJ1816805.1]
  IIDPJIOB_00437 (TaM) [CAJ1778698.1]
  IIDPJIOB_02004 (Trec_2) [CAJ1837502.1]
  IIDPJIOB_03042 (NplT) [CAJ1877325.1]
  IIDPJIOB_03626 (MalS) [CAJ1900860.1]
GH18+CBM5+CBM5
  IIDPJIOB_01610 [CAJ1822166.1]
  IIDPJIOB_01613 [CAJ1822245.1]
GH18+CBM5+CBM73
  IIDPJIOB_02549 (Gbpa_3) [CAJ1857831.1]
GH19+CBM5
  IIDPJIOB_00462 [CAJ1779704.1]
GH20
  IIDPJIOB_03948 (ChB) [CAJ1912078.1]
  IIDPJIOB_01369 (ExoI) [CAJ1813384.1]
GH23
  IIDPJIOB_01985 (Mltf_4) [CAJ1836730.1]
  IIDPJIOB_03141 (MltC) [CAJ1881322.1]
  IIDPJIOB_03328 (Mltf_5) [CAJ1888987.1]
  IIDPJIOB_02097 [CAJ1840756.1]
  IIDPJIOB_01066 (Mltf_3) [CAJ1801831.1]
  IIDPJIOB_00787 (Mltf_2) [CAJ1791467.1]
  IIDPJIOB_03977 (SlT) [CAJ1913042.1]
GH23+CBM50+CBM50+CBM50
  IIDPJIOB_00905 (MltD) [CAJ1795722.1]
GH32
  IIDPJIOB_03867 (ScrB) [CAJ1909306.1]
GH36
  IIDPJIOB_00498 [CAJ1781039.1]
GH38
  IIDPJIOB_00084 (MngB) [CAJ1766927.1]
GH42
  IIDPJIOB_03469 (BglY) [CAJ1894998.1]
GH53
  IIDPJIOB_03461 (Ganb_1) [CAJ1894710.1]
  IIDPJIOB_03471 (Ganb_3) [CAJ1895044.1]
  IIDPJIOB_03468 (Ganb_2) [CAJ1894995.1]
GH73
  IIDPJIOB_04019 (FlgJ) [CAJ1914393.1]
GH77
  IIDPJIOB_01831 (MalQ) [CAJ1830663.1]
GH84
  IIDPJIOB_03901 [CAJ1910497.1]
GH102
  IIDPJIOB_00444 (MltA) [CAJ1778979.1]
GH103
  IIDPJIOB_03960 (MltB) [CAJ1912518.1]
  IIDPJIOB_01564 [CAJ1820473.1]
GH108
  IIDPJIOB_04232 [CAJ1920695.1]
GHnc
  IIDPJIOB_02952 [CAJ1873653.1]
  IIDPJIOB_01707 [CAJ1825857.1]
GT1
  IIDPJIOB_03219 [CAJ1884440.1]
GT2
  IIDPJIOB_00566 [CAJ1783587.1]
  IIDPJIOB_02418 [CAJ1853123.1]
  IIDPJIOB_02614 [CAJ1860499.1]
  IIDPJIOB_03629 [CAJ1900983.1]
  IIDPJIOB_03835 [CAJ1908194.1]
GT4
  IIDPJIOB_00568 (Msha_3) [CAJ1783672.1]
  IIDPJIOB_02417 [CAJ1853079.1]
  IIDPJIOB_00565 (Msha_2) [CAJ1783547.1]
  IIDPJIOB_00552 (Msha_1) [CAJ1783009.1]
  IIDPJIOB_03842 (fragment) [CAJ1908434.1]
  IIDPJIOB_00551 [CAJ1782973.1]
GT4+CE4
  IIDPJIOB_02420 [CAJ1853209.1]
GT5
  IIDPJIOB_02826 (GlgA) [CAJ1868712.1]
GT9
  IIDPJIOB_02613 [CAJ1860457.1]
  IIDPJIOB_02615 (RfaF) [CAJ1860541.1]
  IIDPJIOB_02455 [CAJ1854519.1]
GT19
  IIDPJIOB_03570 (LpxB) [CAJ1898705.1]
GT28
  IIDPJIOB_02086 (MurG) [CAJ1840365.1]
GT30
  IIDPJIOB_02616 (WaaA) [CAJ1860583.1]
GT35
  IIDPJIOB_00103 (MalP) [CAJ1767462.1]
GT51
  IIDPJIOB_04102 (PbpC) [CAJ1916993.1]
  IIDPJIOB_01800 (MrcB) [CAJ1829580.1]
  IIDPJIOB_00237 (MtgA) [CAJ1771550.1]
  IIDPJIOB_01490 (MrcA) [CAJ1817679.1]
GT104
  IIDPJIOB_01527 [CAJ1819032.1]
GT119
  IIDPJIOB_01563 (MrdB) [CAJ1820432.1]
  IIDPJIOB_02087 (FtsW) [CAJ1840405.1]
GT121
  IIDPJIOB_00553 [CAJ1783047.1]
  IIDPJIOB_02419 [CAJ1853165.1]
GTnc
  IIDPJIOB_00556 [CAJ1783171.1]
  IIDPJIOB_03627 [CAJ1900900.1]
CE9
  IIDPJIOB_03945 (NagA) [CAJ1911970.1]
CE11
  IIDPJIOB_02081 (LpxC) [CAJ1840153.1]
AA10+CBM73
  IIDPJIOB_02853 (Gbpa_4) [CAJ1869825.1]
CBM5+CBM5
  IIDPJIOB_01608 [CAJ1822117.1]
CBM5+GH19+CBM73
  IIDPJIOB_01607 (Gbpa_1) [CAJ1822075.1]
CBM34+GH13
  IIDPJIOB_02369 (MalZ) [CAJ1851152.1]
CBM41+CBM48+GH13
  IIDPJIOB_02871 (Glgx_3) [CAJ1870449.1]
CBM48+GH13
  IIDPJIOB_01833 (Glgx_2) [CAJ1830746.1]
  IIDPJIOB_00164 (Glgx_1) [CAJ1769510.1]
  IIDPJIOB_01832 (GlgB) [CAJ1830706.1]
CBM50
  IIDPJIOB_02707 [CAJ1864326.1]
CBM50+CBM50
  IIDPJIOB_03270 [CAJ1886433.1]
  IIDPJIOB_01732 [CAJ1826843.1]
CBM73
  IIDPJIOB_02548 (Gbpa_2) [CAJ1857790.1]
CBM73+GH18+CBM5
  IIDPJIOB_01600 [CAJ1821948.1]
CBMnc
  IIDPJIOB_02463 [CAJ1854858.1]